One subsystem of Corynebacterium-Pseudopelargi (paromita98/RECONSTRUCTION-OF-GENOME-SCALE-METABOLIC-MODEL), a genome-scale metabolic model of Corynebacterium pseudopelargi: 3 reactions.

1. 3-Oxopropanoate:NAD+ oxidoreductase (decarboxylating, CoA-acetylating), EC 1.2.1.18
   NAD + CoA + 3-Oxopropanoate → CO2 + NADH + Acetyl-CoA  (cytosol)
   KEGG R00705; MetaNetX MNXR101665

2. 3-Oxopropanoate:NADP+ oxidoreductase (decarboxylating, CoA-acetylating), EC 1.2.1.18
   NADP + CoA + 3-Oxopropanoate → CO2 + NADPH + Acetyl-CoA  (cytosol)
   KEGG R00706; MetaNetX MNXR106650

3. 3-oxopropanoate:NADP+ oxidoreductase (CoA-malonylating), EC 1.2.1.18
   NADP + CoA + 3-Oxopropanoate ⇌ H+ + NADPH + Malonyl-CoA  (cytosol)
   KEGG R00740; MetaNetX MNXR106663

Subsystem: beta-alanine degradation II